Pathway: Arginine and proline metabolism - Clostridium scindens
KEGG pathway csci00330
Organism: Clostridium scindens (Prokaryotes > Bacteria > Clostridia > Lachnoclostridium)
Projected from a reference pathway through KEGG orthologs, so not all of it need apply to this organism.
Class: Metabolism > Amino acid metabolism

[Proline biosynthesis, glutamate => proline (module M00015, complete in this genome)]
(1) L-Glutamate => L-Glutamyl 5-phosphate. ATP + L-Glutamate <=> ADP + L-Glutamyl 5-phosphate (R00239, EC 2.7.2.11). Catalysed by glutamate 5-kinase: proB (HDCHBGLK_02304).
(2) L-Glutamyl 5-phosphate => L-Glutamate 5-semialdehyde. L-Glutamate 5-semialdehyde + Orthophosphate + NADP+ <=> L-Glutamyl 5-phosphate + NADPH + H+ (R03313, EC 1.2.1.41). Catalysed by glutamate-5-semialdehyde dehydrogenase: proA (HDCHBGLK_02305).
(3) L-Glutamate 5-semialdehyde <=> (S)-1-Pyrroline-5-carboxylate. L-Glutamate 5-semialdehyde <=> (S)-1-Pyrroline-5-carboxylate + H2O (R03314). Non-enzymatic.
(4) (S)-1-Pyrroline-5-carboxylate <=> L-Proline. L-Proline + NADP+ <=> (S)-1-Pyrroline-5-carboxylate + NADPH + H+ (R01251, EC 1.5.1.2). Catalysed by pyrroline-5-carboxylate reductase: proC_1 (HDCHBGLK_00214), proC_2 (HDCHBGLK_00964).

[Further reactions]
L-Arginine => Agmatine. L-Arginine <=> Agmatine + CO2 (R00566, EC 4.1.1.19). Catalysed by arginine decarboxylase: speA (HDCHBGLK_01010).
N4-Acetylaminobutanal => 4-Acetamidobutanoate. N4-Acetylaminobutanal + NAD+ + H2O <=> 4-Acetamidobutanoate + NADH + H+ (R05050, EC 1.2.1.3). Catalysed by aldehyde dehydrogenase (NAD+): betB (HDCHBGLK_02275).
(S)-1-Pyrroline-5-carboxylate <=> L-Proline. L-Proline + NAD+ <=> (S)-1-Pyrroline-5-carboxylate + NADH + H+ (R01248, EC 1.5.1.2). Catalysed by pyrroline-5-carboxylate reductase: proC_1, proC_2.
4-Aminobutyraldehyde => 4-Aminobutanoate. 4-Aminobutyraldehyde + NADP+ + H2O <=> 4-Aminobutanoate + NADPH + H+ (R01986, EC 1.2.1.3). Catalysed by aldehyde dehydrogenase (NAD+): betB.
4-Aminobutyraldehyde => 4-Aminobutanoate. 4-Aminobutyraldehyde + NAD+ + H2O <=> 4-Aminobutanoate + NADH + H+ (R02549, EC 1.2.1.3). Catalysed by aldehyde dehydrogenase (NAD+): betB.
Creatinine <=> Creatine. Creatinine + H2O <=> Creatine (R01884, EC 3.5.2.10). Catalysed by creatinine amidohydrolase: mftE (HDCHBGLK_02465).
L-1-Pyrroline-3-hydroxy-5-carboxylate => Hydroxyproline. Hydroxyproline + NAD+ <=> L-1-Pyrroline-3-hydroxy-5-carboxylate + NADH + H+ (R03291, EC 1.5.1.2). Catalysed by pyrroline-5-carboxylate reductase: proC_1, proC_2.
Hydroxyproline => (S)-1-Pyrroline-5-carboxylate. Hydroxyproline <=> (S)-1-Pyrroline-5-carboxylate + H2O (R11819, EC 4.2.1.172). Catalysed by trans-4-hydroxy-L-proline dehydratase: cutC_1 (HDCHBGLK_00253).
L-1-Pyrroline-3-hydroxy-5-carboxylate => Hydroxyproline. Hydroxyproline + NADP+ <=> L-1-Pyrroline-3-hydroxy-5-carboxylate + NADPH + H+ (R03293, EC 1.5.1.2). Catalysed by pyrroline-5-carboxylate reductase: proC_1, proC_2.
L-erythro-4-Hydroxyglutamate => (4R)-4-Hydroxy-2-oxoglutarate. L-erythro-4-Hydroxyglutamate + 2-Oxoglutarate <=> (4R)-4-Hydroxy-2-oxoglutarate + L-Glutamate (R05052, EC 2.6.1.1). Catalysed by aspartate aminotransferase: HDCHBGLK_03170; aspartate aminotransferase: aspC (HDCHBGLK_02333).
L-Proline <=> D-Proline (R01255, EC 5.1.1.4). Catalysed by proline racemase: HDCHBGLK_00545.
D-Proline => 5-Aminopentanoate. 5-Aminopentanoate <=> D-Proline (R02825, EC 1.21.4.1). Catalysed by D-proline reductase (dithiol) PrdA: prdA_4 (HDCHBGLK_00542); D-proline reductase (dithiol) PrdB: prdB (HDCHBGLK_00540).
Peptide => L-Proline. Peptide + H2O <=> L-Proline + Peptide (R00135, EC 3.4.11.5). Catalysed by proline iminopeptidase: pepIP_1 (HDCHBGLK_00163), pepIP_2 (HDCHBGLK_01647).

[Modules complete in this genome]
Proline biosynthesis, glutamate => proline (M00015)
